Organism: Thermoanaerobaculum aquaticum. Proteins placed by automatic annotation (unreviewed entries).

Sub-pathway: CoA from (R)-pantothenate
Step 1 of 5: pantothenate kinase (EC 2.7.1.33). Genes: coaX (EG19_09970, A0A062Y2U3)
  (R)-pantothenate + ATP = (R)-4'-phosphopantothenate + ADP + H(+) [RHEA:16373]
Step 3 of 5: phosphopantothenoylcysteine decarboxylase (EC 4.1.1.36); phosphopantothenate--cysteine ligase (CTP) (EC 6.3.2.5). Genes: coaBC (EG19_05100, A0A062XYI8)
  N-[(R)-4-phosphopantothenoyl]-L-cysteine + H(+) = (R)-4'-phosphopantetheine + CO2 [RHEA:16793]
  (R)-4'-phosphopantothenate + L-cysteine + CTP = N-[(R)-4-phosphopantothenoyl]-L-cysteine + CMP + diphosphate + H(+) [RHEA:19397]
Step 4 of 5: pantetheine-phosphate adenylyltransferase (EC 2.7.7.3). Genes: coaD (EG19_09850, A0A062XQ21)
  (R)-4'-phosphopantetheine + ATP + H(+) = 3'-dephospho-CoA + diphosphate [RHEA:19801]
Step 5 of 5: dephospho-CoA kinase (EC 2.7.1.24). Genes: coaE (EG19_05925, A0A062XYU1)
  3'-dephospho-CoA + ATP = ADP + CoA + H(+) [RHEA:18245]

Pathway: coenzyme A biosynthesis (cofactor biosynthesis) in Thermoanaerobaculum aquaticum.
